# Alanine, aspartate and glutamate metabolism - Candidatus Hydrogenosomobacter endosymbioticus
KEGG pathway hec00250
Organism: Candidatus Hydrogenosomobacter endosymbioticus (Prokaryotes > Bacteria > Alphaproteobacteria > Hydrogenosomobacter)
Genes are placed on KEGG's reference pathway by orthology. The organism may not use every step.
Class: Metabolism > Amino acid metabolism

Reactions
* L-Glutamine => D-Glucosamine 6-phosphate. L-Glutamine + D-Fructose 6-phosphate <=> L-Glutamate + D-Glucosamine 6-phosphate (R00768, EC 2.6.1.16). Catalysed by glutamine---fructose-6-phosphate transaminase (isomerizing): nodM (HYD_2180).
* N-(L-Arginino)succinate => Fumarate. N-(L-Arginino)succinate <=> Fumarate + L-Arginine (R01086, EC 4.3.2.1). Catalysed by argininosuccinate lyase: argH (HYD_6960).

Compounds on the reference map, across all species
Ammonia; Pyruvate; L-Glutamate; 2-Oxoglutarate; Oxaloacetate; L-Alanine; Succinate; L-Aspartate; L-Glutamine; Fumarate; L-Asparagine; Citrate; Carbamoyl phosphate; Succinate semialdehyde; 4-Aminobutanoate; D-Glucosamine 6-phosphate; D-Aspartate; N-Carbamoyl-L-aspartate; 2-Oxoglutaramate; N-Acetyl-L-aspartate; 2-Oxosuccinamate; 5-Phosphoribosylamine; N-(L-Arginino)succinate; N6-(1,2-Dicarboxyethyl)-AMP; (S)-1-Pyrroline-5-carboxylate; N-Acetylaspartylglutamate; beta-Citryl-L-glutamate; N-Acetylaspartylglutamylglutamate

Related pathways
* Glycolysis / Gluconeogenesis; Citrate cycle (TCA cycle); Purine metabolism; Pyrimidine metabolism; Glycine, serine and threonine metabolism; Monobactam biosynthesis; Lysine biosynthesis; D-Amino acid metabolism; Glutathione metabolism; Amino sugar and nucleotide sugar metabolism; Pyruvate metabolism; Glyoxylate and dicarboxylate metabolism; Pantothenate and CoA biosynthesis
